Vibrio alginolyticus HYV1
=========================

Carbohydrate-active enzymes of this genome, by CAZy family (locus or protein name [GenBank protein]).
Taxonomy ID: 663
Lineage: cellular organisms; Bacteria; Pseudomonadati; Pseudomonadota; Gammaproteobacteria; Vibrionales; Vibrionaceae; Vibrio; Vibrio harveyi group
Glycoside Hydrolases (GH) in 44 proteins; GlycosylTransferases (GT) in 36 proteins; Polysaccharide Lyases (PL) in 5 proteins; Carbohydrate Esterases (CE) in 3 proteins; Auxiliary Activitys (AA) in 2 proteins; Carbohydrate-Binding Modules (CBM) in 21 proteins

GH1 (1): K6749_21895 (AscB) [ULF80015.1]
GH2 (1): K6749_21105 [ULF79869.1]
GH3 (1): K6749_02450 (NagZ) [ULF78494.1]
GH4 (2): K6749_19965 [ULF79657.1]; K6749_13205 [ULF77639.1]
GH8 (1): K6749_03805 (BcsZ) [ULF78725.1]
GH9 (1): K6749_12340 [ULF77501.1]
GH13 (7): K6749_23185 [ULF80257.1]; K6749_18155 (AmyS) [ULF80818.1]; K6749_23285 [ULF80276.1]; K6749_16650 [ULF80535.1]; K6749_23415 [ULF80301.1]; K6749_03235 (TreC) [ULF78635.1]; K6749_00040 [ULF78039.1]
GH18+CBM5 (1): K6749_22455 [ULF80114.1]
GH19 (1): K6749_20050 [ULF79673.1]
GH19+CBM5 (1): K6749_02840 [ULF78562.1]
GH20 (2): K6749_03550 [ULF78677.1]; K6749_12350 [ULF77503.1]
GH23 (5): K6749_03010 (MltF) [ULF79463.1]; K6749_21530 [ULF79948.1]; K6749_02480 [ULF78500.1]; K6749_02505 [ULF79458.1]; K6749_13075 (MltC) [ULF77633.1]
GH23+CBM50+CBM50+CBM50 (1): K6749_11395 [ULF77319.1]
GH32 (1): K6749_20835 [ULF79818.1]
GH36 (1): K6749_05440 [ULF79033.1]
GH63 (1): K6749_22300 (YgjK) [ULF80085.1]
GH73 (1): K6749_03680 (FlgJ) [ULF79465.1]
GH77 (1): K6749_23270 (MalQ) [ULF80274.1]
GH94 (1): K6749_12355 [ULF77504.1]
GH102 (1): K6749_11870 (MltA) [ULF77412.1]
GH103 (1): K6749_04150 [ULF78792.1]
GHnc (5): K6749_04280 [ULF78815.1]; K6749_07500 [ULF79494.1]; K6749_12590 [ULF77550.1]; K6749_10255 (MltG) [ULF77105.1]; K6749_03280 [ULF78644.1]
GT1 (1): K6749_01655 [ULF78342.1]
GT2 (9): K6749_00940 [ULF78204.1]; K6749_04225 [ULF78805.1]; K6749_01040 (fragment) [ULF78224.1]; K6749_01055 [ULF78227.1]; K6749_07190 [ULF79365.1]; K6749_03795 (BcsA) [ULF78723.1]; K6749_00890 [ULF78194.1]; K6749_00895 [ULF78195.1]; K6749_09945 [ULF77045.1]
GT4 (10): K6749_16295 [ULF80468.1]; K6749_16310 [ULF80471.1]; K6749_07195 [ULF79366.1]; K6749_07230 [ULF79373.1]; K6749_01095 [ULF78235.1]; K6749_07225 [ULF79372.1]; K6749_07220 [ULF79371.1]; K6749_01045 [ULF78225.1]; K6749_01110 [ULF78237.1]; K6749_01090 [ULF78234.1]
GT5 (1): K6749_04855 (GlgA) [ULF78921.1]
GT9 (2): K6749_00970 (WaaF) [ULF78210.1]; K6749_00900 [ULF78196.1]
GT19 (1): K6749_11440 (LpxB) [ULF77328.1]
GT25 (1): K6749_00975 [ULF78211.1]
GT28 (1): K6749_02040 (MurG) [ULF78416.1]
GT30 (1): K6749_00965 (WaaA) [ULF78209.1]
GT35 (1): K6749_23265 [ULF80273.1]
GT51 (3): K6749_23280 (MtgA) [ULF80275.1]; K6749_13815 [ULF77742.1]; K6749_12405 (MrcB) [ULF77514.1]
GT119 (3): K6749_02035 (FtsW) [ULF78415.1]; K6749_22625 (RodA) [ULF80148.1]; K6749_03285 (RodA) [ULF78645.1]
GT121 (1): K6749_07210 [ULF79369.1]
GTnc (1): K6749_07205 [ULF79368.1]
PL7 (1): K6749_17720 [ULF80735.1]
PL7+PL7 (1): K6749_17740 [ULF80739.1]
PL17 (2): K6749_17745 [ULF80740.1]; K6749_17750 [ULF80741.1]
CE4+CBM12+CBM12 (1): K6749_13225 [ULF77642.1]
CE9 (1): K6749_03920 (NagA) [ULF78748.1]
CE11 (1): K6749_02065 (LpxC) [ULF78421.1]
AA10+CBM5 (1): K6749_22350 [ULF80095.1]
AA10+CBM73 (1): K6749_23380 (GbpA) [ULF80294.1]
CBM5 (1): K6749_08035 [ULF76721.1]
CBM5+CBM73+GH18 (1): K6749_11635 [ULF77365.1]
CBM5+GH18+CBM5 (1): K6749_18950 [ULF80965.1]
CBM32+PL7 (1): K6749_17735 [ULF80738.1]
CBM34+GH13 (1): K6749_10400 (MalZ) [ULF77132.1]
CBM41+CBM48+GH13 (1): K6749_23195 (PulA) [ULF80259.1]
CBM48+GH13 (2): K6749_23165 (GlgX) [ULF80253.1]; K6749_23275 (GlgB) [ULF81136.1]
CBM50 (3): K6749_17420 [ULF80678.1]; K6749_12720 [ULF77566.1]; K6749_15310 [ULF77984.1]
CBM50+CBM50+CBM50 (1): K6749_14130 [ULF77803.1]
CBM69 (1): K6749_23180 [ULF80256.1]